Menaquinone biosynthesis in Oppiella nova

Class: Quinol/quinone metabolism. Proteins placed by automatic annotation (unreviewed entries).

Other members. Genes: ONB1V03_LOCUS5275 (A0A7R9QH59)
